Protoporphyrin-IX biosynthesis in Rheinheimera mesophila

Class: Porphyrin-containing compound metabolism. Proteins placed by automatic annotation (unreviewed entries).

Sub-pathway: 5-aminolevulinate from L-glutamyl-tRNA(Glu)
Step 1 of 2: glutamyl-tRNA reductase (EC 1.2.1.70). Genes: hemA (EIK76_08590, A0A3P3QIF0)
  (S)-4-amino-5-oxopentanoate + tRNA(Glu) + NADP(+) = L-glutamyl-tRNA(Glu) + NADPH + H(+) [RHEA:12344]
Step 2 of 2: glutamate-1-semialdehyde 2,1-aminomutase (EC 5.4.3.8). Genes: hemL (EIK76_06335, A0A3P3QQX7)
  (S)-4-amino-5-oxopentanoate = 5-aminolevulinate [RHEA:14265]

Sub-pathway: coproporphyrinogen-III from 5-aminolevulinate
Step 1 of 4: porphobilinogen synthase (EC 4.2.1.24). Genes: hemB (EIK76_16375, A0A3P3QCP0)
  2 5-aminolevulinate = porphobilinogen + 2 H2O + H(+) [RHEA:24064]
Step 2 of 4: hydroxymethylbilane synthase (EC 2.5.1.61). Genes: hemC (EIK76_17425, A0A3P3QAK3)
  4 porphobilinogen + H2O = hydroxymethylbilane + 4 NH4(+) [RHEA:13185]
Step 3 of 4: uroporphyrinogen-III synthase (EC 4.2.1.75). Genes: EIK76_17420 (A0A3P3QAV1)
  hydroxymethylbilane = uroporphyrinogen III + H2O [RHEA:18965]
Step 4 of 4: uroporphyrinogen decarboxylase (EC 4.1.1.37). Genes: hemE (EIK76_16775, A0A3P3QCC9)
  uroporphyrinogen III + 4 H(+) = coproporphyrinogen III + 4 CO2 [RHEA:19865]

Sub-pathway: protoporphyrinogen-IX from coproporphyrinogen-III (AdoMet route)
Step 1 of 1: coproporphyrinogen dehydrogenase (EC 1.3.98.3). Genes: hemN (EIK76_10070, A0A3P3QL53)
  coproporphyrinogen III + 2 S-adenosyl-L-methionine = protoporphyrinogen IX + 2 5'-deoxyadenosine + 2 L-methionine + 2 CO2 [RHEA:15425]

Sub-pathway: protoporphyrinogen-IX from coproporphyrinogen-III (O2 route)
Step 1 of 1: coproporphyrinogen oxidase (EC 1.3.3.3). Genes: hemF (EIK76_12985, A0A3P3QJ45)
  coproporphyrinogen III + O2 + 2 H(+) = protoporphyrinogen IX + 2 CO2 + 2 H2O [RHEA:18257]

Sub-pathway: protoporphyrin-IX from protoporphyrinogen-IX
Step 1 of 1. Genes: EIK76_06325 (A0A3P3QT45)
  protoporphyrinogen IX + 3 A = protoporphyrin IX + 3 AH2 [RHEA:62000]
